Gut microbiome atlas model msp_0937: Thiamine metabolism
Organism: unclassified Sutterellaceae (metagenomic species pangenome msp_0937)
11 reactions.
The model file names no subsystems; reactions are grouped by the subsystem or pathway that their identifiers have in BiGG, VMH, KEGG or MetaCyc, so a group may be only a fragment of its pathway.

1. 1-Deoxy-D-xylulose-5-phosphate pyruvate-lyase (carboxylating) (rxn03909), EC 2.2.1.7
   Pyruvate + H+ + Glyceraldehyde3-phosphate → CO2 + 1-deoxy-D-xylulose5-phosphate  (cytosol)

2. L-cysteine:[ThiI] sulfurtransferase (rxn07292), EC 2.8.1.7
   L-Cysteine + C15811 ⇌ L-Alanine + C15812  (cytosol)

3. Thiamin diphosphate phosphohydrolase (rxn00436), EC 3.6.1.15
   H2O + TPP → Phosphate + H+ + Thiamine phosphate  (cytosol)

4. ATP:thiamin-phosphate phosphotransferase (rxn00438), EC 2.7.4.16
   ATP + Thiamine phosphate ⇌ ADP + TPP  (cytosol)

5. ATP:thiamin pyrophosphotransferase (rxn00437), EC 2.7.4.15, 2.7.6.2
   ATP + TPP ⇌ ADP + Thiamin triphosphate  (cytosol)

6. thiamin phosphatase, extracellular (rxn01539), EC 3.1.3.-, 3.1.3.2
   H2O + Thiamine phosphate → Phosphate + H+ + Thiamin  (cytosol)

7. ATP:thiamin pyrophosphotransferase (rxn00440), EC 2.7.6.2
   ATP + Thiamin → AMP + TPP  (cytosol)

8. Thiamin hydrolase (rxn01537), EC 3.5.99.2
   H2O + Thiamin → H+ + Toxopyrimidine + 4-Methyl-5--2-hydroxyethyl-thiazole  (cytosol)

9. ATP:4-amino-5-hydroxymethyl-2-methylpyrimidine 5-phosphotransferase (rxn02484), EC 2.7.1.49
   ATP + Toxopyrimidine → ADP + 4-Amino-5-phosphomethyl-2-methylpyrimidine  (cytosol)

10. ATP:4-amino-2-methyl-5-phosphomethylpyrimidine phosphotransferase (rxn03108), EC 2.7.4.7
   ATP + 4-Amino-5-phosphomethyl-2-methylpyrimidine ⇌ ADP + 4-Amino-2-methyl-5-diphosphomethylpyrimidine  (cytosol)

11. 2-Methyl-4-amino-5-hydroxymethylpyrimidine-diphosphate:4-methyl-5- (rxn02305), EC 2.5.1.3
   H+ + 4-Methyl-5--2-phosphoethyl-thiazole + 4-Amino-2-methyl-5-diphosphomethylpyrimidine ⇌ PPi + Thiamine phosphate  (cytosol)